Glycerol degradation via glycerol kinase pathway in Penicillium digitatum PHI26

Class: Polyol metabolism. Proteins placed by automatic annotation (unreviewed entries).

Other members. Genes: PDIG_87900 (K9F5R6), PDIG_39100 (K9GEW4)
